Gluconeogenesis in Ferrimonas sediminicola

Class: Carbohydrate biosynthesis. Proteins placed by automatic annotation (unreviewed entries).

Member: pyruvate, water dikinase (EC 2.7.9.2). Genes: ppsA (FCL40_09745, A0A4V5NV35)
  pyruvate + ATP + H2O = phosphoenolpyruvate + AMP + phosphate + 2 H(+) [RHEA:11364]
Member: glucose-6-phosphate isomerase (EC 5.3.1.9). Genes: pgi (FCL40_11515, A0A4V5NWY3)
  alpha-D-glucose 6-phosphate = beta-D-fructose 6-phosphate [RHEA:11816]
Member: triose-phosphate isomerase (EC 5.3.1.1). Genes: tpiA (FCL40_08075, A0A4V5NV68)
  D-glyceraldehyde 3-phosphate = dihydroxyacetone phosphate [RHEA:18585]
Member: phosphoenolpyruvate carboxykinase (ATP) (EC 4.1.1.49). Genes: pckA (FCL40_15610, A0A4U1BAC2)
  oxaloacetate + ATP = phosphoenolpyruvate + ADP + CO2 [RHEA:18617]
